# Pdp2
Organism: Mus musculus (translated from human by orthology)
Modification: dephosphorylation
Protein name: [Pyruvate dehydrogenase [acetyl-transferring]]-phosphatase 2, mitochondrial

Substrates and sites (the sources may list a subunit or partner of the modifying enzyme):
- Pdha1: Ser232 [DEPOD; PMID 14644048, 16436377]; Ser293 [DEPOD; PMID 14644048, 16436377]; Ser300 [DEPOD; PMID 14644048, 16436377]